MapMan bin: Carbohydrate metabolism > sucrose metabolism > translocation > sucrose transporter
Species: Triticum turgidum
Database: MapMan bin assignment (PLAZA 5.0)
Identifier: 3.1.3.1
Parent bin: Carbohydrate metabolism > sucrose metabolism > translocation

Genes assigned to this bin (2):
- TRITD6Bv1G224500
- TRITD6Av1G224140
